Organism: Paraplanobispora siamensis. Proteins placed by automatic annotation (unreviewed entries).

Sub-pathway: 2-oxobutanoate from pyruvate
Step 1 of 3: (R)-citramalate synthase (EC 2.3.3.21). Genes: cimA (Psi01_30840, A0A8J3SHW4)
  pyruvate + acetyl-CoA + H2O = (3R)-citramalate + CoA + H(+) [RHEA:19045]

Sub-pathway: L-isoleucine from 2-oxobutanoate
Step 1 of 4: acetolactate synthase (EC 2.2.1.6). Genes: Psi01_31040 (A0A8J3SFP2), ilvH (Psi01_31030, A0A8J3SMU1)
  2 pyruvate + H(+) = (2S)-2-acetolactate + CO2 [RHEA:25249]
Step 2 of 4: ketol-acid reductoisomerase (NADP(+)) (EC 1.1.1.86); ketol-acid reductoisomerase [NAD(P)(+)] (EC 1.1.1.383). Genes: ilvC1 (Psi01_31020, A0A8J3SGF3)
  (2R)-2,3-dihydroxy-3-methylbutanoate + NADP(+) = (2S)-2-acetolactate + NADPH + H(+) [RHEA:22068]
  (2R,3R)-2,3-dihydroxy-3-methylpentanoate + NADP(+) = (S)-2-ethyl-2-hydroxy-3-oxobutanoate + NADPH + H(+) [RHEA:13493]
Step 3 of 4: dihydroxy-acid dehydratase (EC 4.2.1.9). Genes: ilvD (Psi01_46810, A0A8J3WNM9)
  (2R,3R)-2,3-dihydroxy-3-methylpentanoate = (S)-3-methyl-2-oxopentanoate + H2O [RHEA:27694]
  (2R)-2,3-dihydroxy-3-methylbutanoate = 3-methyl-2-oxobutanoate + H2O [RHEA:24809]
Step 4 of 4: branched-chain-amino-acid transaminase (EC 2.6.1.42). Genes: ilvE (Psi01_30870, A0A8J3SGE4)
  L-valine + 2-oxoglutarate = 3-methyl-2-oxobutanoate + L-glutamate [RHEA:24813]
  L-isoleucine + 2-oxoglutarate = (S)-3-methyl-2-oxopentanoate + L-glutamate [RHEA:24801]
  L-leucine + 2-oxoglutarate = 4-methyl-2-oxopentanoate + L-glutamate [RHEA:18321]

Pathway: L-isoleucine biosynthesis (amino-acid biosynthesis) in Paraplanobispora siamensis.
